A KEGG organism pathway
Organism: Staphylococcus schweitzeri (Prokaryotes > Bacteria > Bacilli > Staphylococcus)
Genes are placed on KEGG's reference pathway by orthology. The organism may not use every step.

Reactions:
1-Hydroxymethylnaphthalene => 1-Naphthaldehyde. 1-Hydroxymethylnaphthalene + NAD+ <=> 1-Naphthaldehyde + NADH + H+ (R06917, EC 1.1.1.1). Catalysed by acetaldehyde dehydrogenase / alcohol dehydrogenase: adhE (NCTC13712_00102); alcohol dehydrogenase, propanol-preferring: adh (NCTC13712_00567).
(2-Naphthyl)methanol => 2-Naphthaldehyde. (2-Naphthyl)methanol + NAD+ <=> 2-Naphthaldehyde + NADH + H+ (R06927, EC 1.1.1.1). Catalysed by acetaldehyde dehydrogenase / alcohol dehydrogenase: adhE; alcohol dehydrogenase, propanol-preferring: adh.

Name of this pathway: Naphthalene degradation - Staphylococcus schweitzeri
KEGG pathway ssh00626
Class: Metabolism > Xenobiotics biodegradation and metabolism
